RNA biosynthesis > transcriptional regulation > transcription factor (PLATZ)
Acer truncatum, MapMan bin assignment (PLAZA 5.0)

Identifier: 15.5.41
Parent bin: RNA biosynthesis > transcriptional regulation

Genes assigned to this bin (9):
Atru.chr5.266 Atru.chr3.3494 Atru.chr13.24 Atru.chr6.1682 Atru.chr8.1706 Atru.chr7.281 Atru.chr11.809 Atru.chr10.415 Atru.chr12.1924
